Frs2-mediated activation

Organism: Canis familiaris
Source: Reactome R-CFA-170968; GO: MAPK cascade (GO:0000165)

Inferred computationally, by protein orthology, from the curated human pathway; names of forms and residue numbers follow that pathway's proteins.

Parent pathway: Prolonged ERK activation events

Evidence (PubMed): 9069267

Steps, following the curated links (steps without a link are placed after those that make their inputs):

Reaction 1: p-T,Y MAPKs dimerize
Equation: 2 p-T,Y MAPKs -> p-ERK dimer
Takes place in: cytosol
Where:
  p-T,Y MAPKs = any of phospho-MAPK3(2-379) {O-phospho-L-threonine at 202, O4'-phospho-L-tyrosine at 204}, phospho-MAPK1
  phospho-MAPK1: with O-phospho-L-threonine at 185, O4'-phospho-L-tyrosine at 187
  p-ERK dimer = any of p-T202, Y204 MAPK3 dimer, p-T185,Y187 MAPK1 dimer
  p-T202, Y204 MAPK3 dimer = complex of 2 phospho-MAPK3(2-379) {O-phospho-L-threonine at 202, O4'-phospho-L-tyrosine at 204}
  p-T185,Y187 MAPK1 dimer = complex of 2 phospho-MAPK1
Evidence (PubMed): 9604935, 8394845, 15546878, 19920141, 19279408, 22569528, 1545823, 18775330
Follows, from another pathway: Dissociation of RAS:RAF complex (in MAP2K and MAPK activation); Dissociation of p-T,Y-MAPK1:p-S,T-MAP2K2 (in MAPK1 (ERK2) activation)
Leads to: step 2
Leads on, in another pathway, to: Cytosolic DUSPs dephosphorylate MAPKs (in Negative regulation of MAPK pathway); MAPKs phosphorylate ETS1 and ETS2 (in Oncogene Induced Senescence); PEA15 binds MAPK monomers and dimers (in RAF/MAP kinase cascade); Phosphorylated MAPKs translocate into the nucleus (in RAF/MAP kinase cascade); Activated ERK1/2 threonine-phosphorylates FGFR3-associated FRS2 (in Negative regulation of FGFR3 signaling); Activated ERK1/2 threonine-phosphorylates FGFR2-associated FRS2 (in Negative regulation of FGFR2 signaling); Activated ERK1/2 threonine-phosphorylates FGFR1-associated FRS2 (in Negative regulation of FGFR1 signaling); Activated ERK1/2 threonine-phosphorylates FGFR4-associated FRS2 (in Negative regulation of FGFR4 signaling)

Reaction 2: p-T,Y MAPK dimers translocate to nucleus
Equation: p-ERK dimer [cytosol] -> p-T,Y MAPK dimers [nucleoplasm]
Where:
  p-T,Y MAPK dimers = any of p-T202, Y204 MAPK3 dimer, p-Y185,Y187 MAPK1 dimer
  p-Y185,Y187 MAPK1 dimer = complex of 2 phospho-MAPK1
Evidence (PubMed): 28076410, 22065583, 25468936, 19279408, 22569528
Leads on, in another pathway, to: ERKs are inactivated by protein phosphatase 2A (in ERK/MAPK targets); ERKs are inactivated by dual-specific phosphatases (DUSPs) (in ERKs are inactivated); ERK1/2 phosphorylates MSK1 (in NCAM signaling for neurite out-growth); ERK1/2/5 activate RSK1/2/3 (in Senescence-Associated Secretory Phenotype (SASP))

Reaction 3: FRS2 binds to active TrkA receptor
Equation: Activated TrkA receptor complex [endosome membrane] + FRS2(2-508) [cytosol] -> Active TrkA receptor:FRS2 complex [endosome membrane]
Where:
  Activated TrkA receptor complex = complex of 2 p-5Y-NTRK1-1, beta-NGF homodimer
  p-5Y-NTRK1-1: with O4'-phospho-L-tyrosine at 496, O4'-phospho-L-tyrosine at 676, O4'-phospho-L-tyrosine at 680, O4'-phospho-L-tyrosine at 681, O4'-phospho-L-tyrosine at 791
  beta-NGF homodimer = complex of 2 NGF
  Active TrkA receptor:FRS2 complex = complex of Activated TrkA receptor complex, FRS2(2-508)
Evidence (PubMed): 10629055
Follows, from another pathway: Activated TrkA receptor internalizes to endosomes (in TRKA activation by NGF)
Leads to: step 4

Reaction 4: FRS2 is phosphorylated by active TrkA receptor
Equation: 6 ATP [cytosol] + Active TrkA receptor:FRS2 complex [endosome membrane] -> Active TrkA receptor:p-FRS2 complex [endosome membrane] + 6 ADP [cytosol]
Catalyst: Active TrkA receptor:FRS2 complex [endosome membrane], protein serine/threonine kinase activity (EC 2.7.11.-)
Where:
  Active TrkA receptor:p-FRS2 complex = complex of Activated TrkA receptor complex, p-6Y-FRS2(2-508)
  p-6Y-FRS2(2-508): with O4'-phospho-L-tyrosine at 436, O4'-phospho-L-tyrosine at 196, O4'-phospho-L-tyrosine at 306, O4'-phospho-L-tyrosine at 349, O4'-phospho-L-tyrosine at 392, O4'-phospho-L-tyrosine at 471
Evidence (PubMed): 9182757

Reaction 5: p-FRS2:CRKL binds C3G
Equation: Active TrkA receptor:p-FRS2:CRKL complex [endosome membrane] + RAPGEF1 [cytosol] -> Active TrkA receptor:p-FRS2:CRKL:RAPGEF1 [endosome membrane]
Where:
  Active TrkA receptor:p-FRS2:CRKL complex = complex of CRKL, Activated TrkA receptor complex, p-6Y-FRS2(2-508)
  Active TrkA receptor:p-FRS2:CRKL:RAPGEF1 = complex of Active TrkA receptor:p-FRS2:CRKL complex, RAPGEF1
Evidence (PubMed): 9560161, 7806500

Participating genes (7): CRKL, FRS2, MAPK1, MAPK3, NGF, NTRK1, RAPGEF1